Organism: Brassica rapa
Source: MapMan bin assignment (PLAZA 5.0)

Genes assigned to this bin (4):
BraA09t36041Z, BraA02t04937Z, BraA04t18068Z, BraA10t44408Z

MapMan bin: Chromatin organisation > nucleosome remodeling > SWI/SNF chromatin remodeling complexes > plant-specific components > component DSSP-related
Identifier: 12.4.1.3.3
Parent bin: Chromatin organisation > nucleosome remodeling > SWI/SNF chromatin remodeling complexes > plant-specific components
